Transport, Outer Membrane in Gracilibacillus lacisalsi DSM 19029
Subsystem of EMBL GEMs Gracilibacillus lacisalsi DSM 19029, a genome-scale metabolic model of Gracilibacillus lacisalsi DSM 19029. It holds 15 reactions and 2 genes.
The model file names no subsystems; reactions are grouped by the subsystem or pathway that their identifiers have in BiGG, VMH, KEGG or MetaCyc, so a group may be only a fragment of its pathway.

reaction | equation | compartment | EC | gene rule | PMID
Ketogluconate transport via diffusion  extracellular to periplasm | 2-Dehydro-D-gluconate [extracellular space] ⇌ 2-Dehydro-D-gluconate [periplasm] | several | - | - | -
3-methylbutanoic acid transport via diffusion (extracellular to periplasm) | 3-Methylbutanoic acid [extracellular space] ⇌ 3-Methylbutanoic acid [periplasm] | several | - | WP_018933593.1 | -
4-hydroxybenzaldehyde transport via diffusion (extracellular to periplasm) | 4-Hydroxybenzaldehyde [extracellular space] ⇌ 4-Hydroxybenzaldehyde [periplasm] | several | - | WP_018933593.1 | -
4-Hydroxybenzoate transport (extracellular) | 4-Hydroxybenzoate [extracellular space] ⇌ 4-Hydroxybenzoate [periplasm] | several | - | WP_018933593.1 | -
Adenosine transport via diffusion (extracellular to periplasm) | Adenosine [extracellular space] ⇌ Adenosine [periplasm] | several | - | - | -
Butanol transport via diffusion (extracellular to periplasm) | Butanol [extracellular space] ⇌ Butanol [periplasm] | several | - | WP_018933593.1 | -
Benzyl alcohol transport via diffusion (extraorganism to periplasm) | Benzyl alcohol [periplasm] ⇌ Benzyl alcohol [extracellular space] | several | - | WP_018933593.1 | -
Deoxyadenosine transport via diffusion (extracellular to periplasm) | Deoxyadenosine [extracellular space] ⇌ Deoxyadenosine [periplasm] | several | - | - | -
Deoxycytidine transport via diffusion (extracellular to periplasm) | Deoxycytidine [extracellular space] ⇌ Deoxycytidine [periplasm] | several | - | - | -
Deoxyuridine transport via diffusion (extracellular to periplasm) | Deoxyuridine [extracellular space] ⇌ Deoxyuridine [periplasm] | several | - | - | -
Guanine transport via diffusion (extracellular to periplasm) | Guanine [extracellular space] ⇌ Guanine [periplasm] | several | - | WP_018933593.1 | -
4-hydroxyphenylacetate transport via diffusion (extracellular to periplasm) | 4-Hydroxyphenylacetate [extracellular space] ⇌ 4-Hydroxyphenylacetate [periplasm] | several | - | WP_018930381.1 | -
Oxalate:Formate antiporter (extracellular to periplasm) | Oxalate [extracellular space] ⇌ Oxalate [periplasm] | several | - | WP_018933593.1 | -
Toluene  outer membrane porin transport | Toluene [extracellular space] ⇌ Toluene [periplasm] | several | - | WP_018933593.1 | -
Tetradecenoate transport via facilitated irreversible diffusion (extracellular to periplasm) | Tetradecenoate (n-C14:1) [extracellular space] → Tetradecenoate (n-C14:1) [periplasm] | several | - | - | -

Genes: WP_018933593.1, WP_018930381.1